Peptidoglycan biosynthesis in Sphingomonas sinipercae

Class: Cell wall biogenesis. Proteins placed by automatic annotation (unreviewed entries).

Member: D-alanine--D-alanine ligase (EC 6.3.2.4). Genes: ddl (G7078_09975, A0A6G7ZQ77)
  2 D-alanine + ATP = D-alanyl-D-alanine + ADP + phosphate + H(+) [RHEA:11224]
Member: UDP-N-acetylmuramate dehydrogenase (EC 1.3.1.98). Genes: murB (G7078_09980, A0A6G7ZQ55)
  UDP-N-acetyl-alpha-D-muramate + NADP(+) = UDP-N-acetyl-3-O-(1-carboxyvinyl)-alpha-D-glucosamine + NADPH + H(+) [RHEA:12248]
Member: glutamate racemase (EC 5.1.1.3). Genes: murI (G7078_04560, A0A6G7ZQM9)
  L-glutamate = D-glutamate [RHEA:12813]
Member: UDP-N-acetylmuramoyl-L-alanine--D-glutamate ligase (EC 6.3.2.9). Genes: murD (G7078_10000, A0A6G7ZQ12)
  UDP-N-acetyl-alpha-D-muramoyl-L-alanine + D-glutamate + ATP = UDP-N-acetyl-alpha-D-muramoyl-L-alanyl-D-glutamate + ADP + phosphate + H(+) [RHEA:16429]
Member: UDP-N-acetylglucosamine 1-carboxyvinyltransferase (EC 2.5.1.7). Genes: murA (G7078_03350, A0A6G7ZLX4)
  phosphoenolpyruvate + UDP-N-acetyl-alpha-D-glucosamine = UDP-N-acetyl-3-O-(1-carboxyvinyl)-alpha-D-glucosamine + phosphate [RHEA:18681]
Member: UDP-N-acetylmuramate--L-alanine ligase (EC 6.3.2.8). Genes: murC (G7078_09985, A0A6G7ZQ14)
  UDP-N-acetyl-alpha-D-muramate + L-alanine + ATP = UDP-N-acetyl-alpha-D-muramoyl-L-alanine + ADP + phosphate + H(+) [RHEA:23372]
Member: UDP-N-acetylmuramoyl-L-alanyl-D-glutamate--2,6-diaminopimelate ligase (EC 6.3.2.13). Genes: murE (G7078_10015, A0A6G7ZQ76)
  UDP-N-acetyl-alpha-D-muramoyl-L-alanyl-D-glutamate + meso-2,6-diaminopimelate + ATP = UDP-N-acetyl-alpha-D-muramoyl-L-alanyl-gamma-D-glutamyl-meso-2,6-diaminopimelate + ADP + phosphate + H(+) [RHEA:23676]
Member: peptidoglycan glycosyltransferase (EC 2.4.99.28). Genes: G7078_01220 (A0A6G7ZKN7), rodA (G7078_07170, A0A6G7ZNV9), G7078_09545 (A0A6G7ZQY4), G7078_05900 (A0A6G7ZQY6), mtgA (G7078_06870, A0A6G7ZR08)
  [GlcNAc-(1->4)-Mur2Ac(oyl-L-Ala-gamma-D-Glu-L-Lys-D-Ala-D-Ala)](n)-di-trans,octa-cis-undecaprenyl diphosphate + beta-D-GlcNAc-(1->4)-Mur2Ac(oyl-L-Ala-gamma-D-Glu-L-Lys-D-Ala-D-Ala)-di-trans,octa-cis-undecaprenyl diphosphate = [GlcNAc-(1->4)-Mur2Ac(oyl-L-Ala-gamma-D-Glu-L-Lys-D-Ala-D-Ala)](n+1)-di-trans,octa-cis-undecaprenyl diphosphate + di-trans,octa-cis-undecaprenyl diphosphate + H(+) [RHEA:23708]
Member: UDP-N-acetylmuramoyl-tripeptide--D-alanyl-D-alanine ligase (EC 6.3.2.10). Genes: murF (G7078_10010, A0A6G7ZQ71)
  D-alanyl-D-alanine + UDP-N-acetyl-alpha-D-muramoyl-L-alanyl-gamma-D-glutamyl-meso-2,6-diaminopimelate + ATP = UDP-N-acetyl-alpha-D-muramoyl-L-alanyl-gamma-D-glutamyl-meso-2,6-diaminopimeloyl-D-alanyl-D-alanine + ADP + phosphate + H(+) [RHEA:28374]
Member: undecaprenyldiphospho-muramoylpentapeptide beta-N-acetylglucosaminyltransferase (EC 2.4.1.227). Genes: murG (G7078_09990, A0A6G7ZQ72)
  di-trans,octa-cis-undecaprenyl diphospho-N-acetyl-alpha-D-muramoyl-L-alanyl-D-glutamyl-meso-2,6-diaminopimeloyl-D-alanyl-D-alanine + UDP-N-acetyl-alpha-D-glucosamine = di-trans,octa-cis-undecaprenyl diphospho-[N-acetyl-alpha-D-glucosaminyl-(1->4)]-N-acetyl-alpha-D-muramoyl-L-alanyl-D-glutamyl-meso-2,6-diaminopimeloyl-D-alanyl-D-alanine + UDP + H(+) [RHEA:31227]
Other members. Genes: G7078_02780 (A0A6G7ZLF7), murJ (G7078_04775, A0A6G7ZME4), G7078_05565 (A0A6G7ZN14), G7078_05570 (A0A6G7ZN23), G7078_06010 (A0A6G7ZN92), G7078_06695 (A0A6G7ZNL6), G7078_09375 (A0A6G7ZPV9), G7078_09320 (A0A6G7ZPY2), G7078_10125 (A0A6G7ZQ91), G7078_03090 (A0A6G7ZQS7), G7078_10690 (A0A6G7ZR12)
